Glycogen biosynthesis in Burkholderia diffusa

Class: Glycan biosynthesis. Proteins placed by automatic annotation (unreviewed entries).

Other members. Genes: glgB (BDI24065_02848, A0A6P2KVS9)
